Organism: Schrenkiella parvula
Source: MapMan bin assignment (PLAZA 5.0)

Genes assigned to this bin (1):
- Sp3g07590

MapMan bin: RNA biosynthesis > organelle machinery > RNA polymerase activities > plastid-encoded RNA polymerase (PEP) complex > regulatory co-factor components > component TAC13
Identifier: 15.6.1.2.3.4
Parent bin: RNA biosynthesis > organelle machinery > RNA polymerase activities > plastid-encoded RNA polymerase (PEP) complex > regulatory co-factor components
